Target: Pla2g2a
Organism: Rattus norvegicus (translated from human by orthology)
Identifier: P14423
Protein name: Phospholipase A2, membrane associated

Regulation collected from pathway and interaction resources:
Signalling regulators without a cited paper, each activates Pla2g2a: Mapk1, Mapk3, Plaa, Plcg1, Plcg2 [Wang]
Ctnnb1 induces transcription of Pla2g2a [TFactS; PMID 18519687]
Nfkb1 induces transcription of Pla2g2a [TRRUST, DoRothEA confidence D; PMID 11899260]
Ppara (Peroxisome proliferator-activated receptor alpha) induces transcription of Pla2g2a [ExTRI, NTNU.Curated; PMID 12782627]
Ppard induces transcription of Pla2g2a [ExTRI, NTNU.Curated; PMID 17908795]
Rela induces transcription of Pla2g2a [TRRUST, DoRothEA confidence D; PMID 11899260]
Binding partners, no direction known: Alox12 [HPRD, SPIKE; PMID 15474031]; Crmp1 [HPRD, SPIKE; PMID 16169070]; Dcn [HPRD, SPIKE; PMID 10747008, 16189514]; Pla2g2a [BioGRID, HINT, HPRD, Lit-BM-17; PMID 12616631, 15299314, 1948070, 8831753, 2274785, 23482564, 27774123]